A KEGG organism pathway
Organism: Massilia forsythiae (Prokaryotes > Bacteria > Betaproteobacteria > Massilia)
Projected from a reference pathway through KEGG orthologs, so not all of it need apply to this organism.
Only part of this genome's gene assignments is listed here.

Reaction sequence 1 (genes listed for only part of it)
1. Uroporphyrinogen III => Precorrin 2. 2 S-Adenosyl-L-methionine + Uroporphyrinogen III <=> 2 S-Adenosyl-L-homocysteine + Precorrin 2 (R03194, EC 2.1.1.107). Catalysed by uroporphyrin-III C-methyltransferase: cobA (HH212_00645).
2. Precorrin 2 => Sirohydrochlorin. Reaction R03947.
3. Sirohydrochlorin => Cobalt-sirohydrochlorin. Sirohydrochlorin + Cobalt ion <=> Cobalt-sirohydrochlorin + 2 H+ (R05807, EC 4.99.1.3). Catalysed by sirohydrochlorin cobaltochelatase: HH212_00660, HH212_09235.
4. Cobalt-sirohydrochlorin => Cobalt-factor III. Cobalt-sirohydrochlorin + S-Adenosyl-L-methionine <=> Cobalt-factor III + S-Adenosyl-L-homocysteine (R05808, EC 2.1.1.151). Catalysed by precorrin-2/cobalt-factor-2 C20-methyltransferase: cobI (HH212_09255).
5. Cobalt-factor III => Cobalt-precorrin 4. S-Adenosyl-L-methionine + Cobalt-factor III + Reduced acceptor <=> S-Adenosyl-L-homocysteine + Cobalt-precorrin 4 + Acceptor (R11580, EC 2.1.1.272). Catalysed by precorrin-3B C17-methyltransferase / cobalt-factor III methyltransferase: cobJ (HH212_09270).
6. Cobalt-precorrin 4 => Cobalt-precorrin 5A. Cobalt-precorrin 4 + S-Adenosyl-L-methionine <=> Cobalt-precorrin 5A + S-Adenosyl-L-homocysteine (R05810, EC 2.1.1.271). Catalysed by precorrin-4/cobalt-precorrin-4 C11-methyltransferase: cobM (HH212_09230).
7. Cobalt-precorrin 5A => Cobalt-precorrin 5B. Cobalt-precorrin 5A + H2O <=> Cobalt-precorrin 5B + Acetaldehyde (R07772, EC 3.7.1.12). Catalysed by cobalt-precorrin 5A hydrolase: HH212_09260.
8. Cobalt-precorrin 5B => Cobalt-precorrin 6. Cobalt-precorrin 5B + S-Adenosyl-L-methionine <=> Cobalt-precorrin 6 + S-Adenosyl-L-homocysteine (R07773, EC 2.1.1.195). Catalysed by cobalt-precorrin-5B (C1)-methyltransferase: HH212_09245.
9. Cobalt-precorrin 6 => Cobalt-dihydro-precorrin 6. Reaction R05812.
10. Cobalt-dihydro-precorrin 6 => Cobalt-precorrin 7. Cobalt-dihydro-precorrin 6 + S-Adenosyl-L-methionine <=> Cobalt-precorrin 7 + S-Adenosyl-L-homocysteine + CO2 (R07774, EC 2.1.1.196). Catalysed by precorrin-6B C5,15-methyltransferase / cobalt-precorrin-6B C5,C15-methyltransferase: cbiE (HH212_09250).
11. Cobalt-precorrin 7 => Cobalt-precorrin 8. Cobalt-precorrin 7 + S-Adenosyl-L-methionine <=> Cobalt-precorrin 8 + S-Adenosyl-L-homocysteine (R07775, EC 2.1.1.289). Catalysed by precorrin-6B C5,15-methyltransferase / cobalt-precorrin-6B C5,C15-methyltransferase: cbiE.
12. Cobalt-precorrin 8 <=> Cobyrinate (R05814, EC 5.4.99.60). Catalysed by precorrin-8X/cobalt-precorrin-8 methylmutase: HH212_09240.
13. Cobyrinate => Cob(II)yrinate a,c diamide. Cobyrinate + 2 L-Glutamine + 2 ATP + 2 H2O <=> Cob(II)yrinate a,c diamide + 2 L-Glutamate + 2 ADP + 2 Orthophosphate (R05815, EC 6.3.5.11). Catalysed by cobyrinic acid a,c-diamide synthase: HH212_04755.

Reaction sequence 2 (genes listed for only part of it)
1. L-Glutamate => L-Glutamyl-tRNA(Glu). tRNA(Glu) + L-Glutamate + ATP <=> L-Glutamyl-tRNA(Glu) + Diphosphate + AMP (R05578, EC 6.1.1.17). Catalysed by glutamyl-tRNA synthetase: HH212_16630.
2. L-Glutamyl-tRNA(Glu) => (S)-4-Amino-5-oxopentanoate. L-Glutamyl-tRNA(Glu) + NADPH + H+ <=> (S)-4-Amino-5-oxopentanoate + tRNA(Glu) + NADP+ (R04109, EC 1.2.1.70). Catalysed by glutamyl-tRNA reductase: HH212_07760.
3. (S)-4-Amino-5-oxopentanoate => 5-Aminolevulinate. 5-Aminolevulinate <=> (S)-4-Amino-5-oxopentanoate (R02272, EC 5.4.3.8). Catalysed by glutamate-1-semialdehyde 2,1-aminomutase: hemL (HH212_11685).
4. 5-Aminolevulinate => Porphobilinogen. 2 5-Aminolevulinate <=> Porphobilinogen + 2 H2O (R00036, EC 4.2.1.24). Catalysed by porphobilinogen synthase: hemB (HH212_06195).
5. Porphobilinogen => Hydroxymethylbilane. 4 Porphobilinogen + H2O <=> Hydroxymethylbilane + 4 Ammonia (R00084, EC 2.5.1.61). Catalysed by hydroxymethylbilane synthase: hemC (HH212_25710).
6. Hydroxymethylbilane => Uroporphyrinogen III. Reaction R03165.
7. Uroporphyrinogen III => Coproporphyrinogen III. Uroporphyrinogen III <=> Coproporphyrinogen III + 4 CO2 (R03197, EC 4.1.1.37). Catalysed by uroporphyrinogen decarboxylase: HH212_08900.
8. Coproporphyrinogen III => Protoporphyrinogen IX. Coproporphyrinogen III + Oxygen <=> Protoporphyrinogen IX + 2 CO2 + 2 H2O (R03220, EC 1.3.3.3). Catalysed by coproporphyrinogen III oxidase: hemF (HH212_12425). Alternatively: Coproporphyrinogen III + 2 S-Adenosyl-L-methionine <=> Protoporphyrinogen IX + 2 CO2 + 2 L-Methionine + 2 5'-Deoxyadenosine (R06895, EC 1.3.98.3). Catalysed by oxygen-independent coproporphyrinogen III oxidase: hemN (HH212_17615).
9. Protoporphyrinogen IX => Protoporphyrin. Reaction R03222 or R09489 or R12605.
10. Protoporphyrin => Heme. Protoporphyrin + Fe2+ <=> Heme + 2 H+ (R00310, EC 4.98.1.1). Catalysed by protoporphyrin/coproporphyrin ferrochelatase: HH212_10520.

Reaction sequence 3 (genes listed for only part of it)
1. Cob(II)yrinate a,c diamide => Adenosyl cobyrinate a,c diamide. 2 ATP + 2 Cob(II)yrinate a,c diamide + [Reduced NADPH---hemoprotein reductase] <=> 2 Triphosphate + 2 Adenosyl cobyrinate a,c diamide + [Oxidized NADPH---hemoprotein reductase] (R12184, EC 2.5.1.17). Catalysed by cob(I)alamin adenosyltransferase: HH212_04020; cob(I)alamin adenosyltransferase: cobO (HH212_04750).
2. Adenosyl cobyrinate a,c diamide => Adenosyl cobyrinate hexaamide. Adenosyl cobyrinate a,c diamide + 4 L-Glutamine + 4 ATP + 4 H2O <=> Adenosyl cobyrinate hexaamide + 4 L-Glutamate + 4 Orthophosphate + 4 ADP (R05225, EC 6.3.5.10). Catalysed by adenosylcobyric acid synthase: HH212_04780.
3. Adenosyl cobyrinate hexaamide => Adenosyl cobinamide. ATP + Adenosyl cobyrinate hexaamide + (R)-1-Aminopropan-2-ol <=> ADP + Orthophosphate + Adenosyl cobinamide (R07302, EC 6.3.1.10). Catalysed by adenosylcobinamide-phosphate synthase: HH212_01610, HH212_04765.
4. Adenosyl cobinamide => Adenosyl cobinamide phosphate. Adenosyl cobinamide + ATP <=> Adenosyl cobinamide phosphate + ADP (R05221, EC 2.7.1.156). Catalysed by adenosylcobinamide kinase / adenosylcobinamide-phosphate guanylyltransferase: cobU (HH212_04760). Alternatively: Adenosyl cobinamide + GTP <=> Adenosyl cobinamide phosphate + GDP (R06558, EC 2.7.1.156). Catalysed by adenosylcobinamide kinase / adenosylcobinamide-phosphate guanylyltransferase: cobU.
* Alternative to steps 3-4: Adenosyl cobyrinate hexaamide => Adenosyl cobinamide phosphate. Adenosyl cobyrinate hexaamide + D-1-Aminopropan-2-ol O-phosphate + ATP <=> Adenosyl cobinamide phosphate + ADP + Orthophosphate (R06529, EC 6.3.1.10). Catalysed by adenosylcobinamide-phosphate synthase: HH212_01610, HH212_04765.
5. Adenosyl cobinamide phosphate => Adenosine-GDP-cobinamide. Adenosyl cobinamide phosphate + GTP <=> Adenosine-GDP-cobinamide + Diphosphate (R05222, EC 2.7.7.62). Catalysed by adenosylcobinamide kinase / adenosylcobinamide-phosphate guanylyltransferase: cobU.
6. New starting compound: Dimethylbenzimidazole => N1-(5-Phospho-alpha-D-ribosyl)-5,6-dimethylbenzimidazole. Nicotinate D-ribonucleotide + Dimethylbenzimidazole <=> Nicotinate + N1-(5-Phospho-alpha-D-ribosyl)-5,6-dimethylbenzimidazole + H+ (R04148, EC 2.4.2.21). Catalysed by nicotinate-nucleotide--dimethylbenzimidazole phosphoribosyltransferase: cobT (HH212_04720).
7. N1-(5-Phospho-alpha-D-ribosyl)-5,6-dimethylbenzimidazole => alpha-Ribazole. Reaction R04594.
8. Adenosine-GDP-cobinamide + alpha-Ribazole => Cobamide coenzyme. Cobamide coenzyme + GMP <=> Adenosine-GDP-cobinamide + alpha-Ribazole (R05223, EC 2.7.8.26). Catalysed by adenosylcobinamide-GDP ribazoletransferase: HH212_04725.

Reaction sequence 4 (genes listed for only part of it)
1. Uroporphyrinogen III => Precorrin 2. Reaction R03194 (cobA), as in step 1 of reaction sequence 1.
2. Precorrin 2 => Precorrin 3A. S-Adenosyl-L-methionine + Precorrin 2 <=> S-Adenosyl-L-homocysteine + Precorrin 3A + H+ (R03948, EC 2.1.1.130). Catalysed by precorrin-2/cobalt-factor-2 C20-methyltransferase: cobI.
3. Precorrin 3A => Precorrin 3B. Reaction R05217.
4. Precorrin 3B => Precorrin 4. S-Adenosyl-L-methionine + Precorrin 3B <=> S-Adenosyl-L-homocysteine + Precorrin 4 (R05180, EC 2.1.1.131). Catalysed by precorrin-3B C17-methyltransferase / cobalt-factor III methyltransferase: cobJ.
5. Precorrin 4 => Precorrin 5. S-Adenosyl-L-methionine + Precorrin 4 <=> S-Adenosyl-L-homocysteine + Precorrin 5 (R05181, EC 2.1.1.133). Catalysed by precorrin-4/cobalt-precorrin-4 C11-methyltransferase: cobM.
6. Precorrin 5 => Precorrin 6X. Reaction R05219.
7. Precorrin 6X => Precorrin 6Y. Reaction R05150.
8. Precorrin 6Y => Precorrin 8X. 2 S-Adenosyl-L-methionine + Precorrin 6Y <=> 2 S-Adenosyl-L-homocysteine + Precorrin 8X + CO2 (R05149, EC 2.1.1.132). Catalysed by precorrin-6B C5,15-methyltransferase / cobalt-precorrin-6B C5,C15-methyltransferase: cbiE.
9. Precorrin 8X <=> Hydrogenobyrinate (R05177, EC 5.4.99.61). Catalysed by precorrin-8X/cobalt-precorrin-8 methylmutase: HH212_09240.
10. Hydrogenobyrinate => Hydrogenobyrinate a,c diamide. Hydrogenobyrinate + 2 L-Glutamine + 2 ATP + 2 H2O <=> Hydrogenobyrinate a,c diamide + 2 Orthophosphate + 2 L-Glutamate + 2 ADP (R05224, EC 6.3.5.9). Catalysed by cobyrinic acid a,c-diamide synthase: HH212_04755.
11. Hydrogenobyrinate a,c diamide => Cob(II)yrinate a,c diamide. Reaction R05227.

Further reactions
* Coproporphyrin III => Fe-coproporphyrin III. Fe-coproporphyrin III + 2 H+ <=> Coproporphyrin III + Fe2+ (R11329, EC 4.99.1.9). Catalysed by protoporphyrin/coproporphyrin ferrochelatase: HH212_10520.
* Cob(I)yrinate a,c diamide => Adenosyl cobyrinate a,c diamide. Cob(I)yrinate a,c diamide + ATP <=> Adenosyl cobyrinate a,c diamide + Triphosphate (R05220, EC 2.5.1.17). Catalysed by cob(I)alamin adenosyltransferase: HH212_04020; cob(I)alamin adenosyltransferase: cobO.
* Uroporphyrinogen I => Coproporphyrinogen I. Uroporphyrinogen I <=> Coproporphyrinogen I + 4 CO2 (R04972, EC 4.1.1.37). Catalysed by uroporphyrinogen decarboxylase: HH212_08900.
* Fe2+ => Fe3+. Oxygen + 4 Fe2+ + 4 H+ <=> 4 Fe3+ + 2 H2O (R00078, EC 1.16.3.1). Catalysed by bacterioferritin: bfr (HH212_10130), HH212_25955.
* Heme => Heme O. Heme + H2O + trans,trans-Farnesyl diphosphate <=> Heme O + Diphosphate (R07411, EC 2.5.1.141). Catalysed by heme o synthase: HH212_03815.
* Heme O => Heme A. Heme O + H2O + 2 Acceptor <=> Heme A + 2 Reduced acceptor (R07412, EC 1.17.99.9). Catalysed by heme a synthase: HH212_03820.
* Cob(I)alamin => Cobamide coenzyme. ATP + Cob(I)alamin <=> Triphosphate + Cobamide coenzyme (R01492, EC 2.5.1.17). Catalysed by cob(I)alamin adenosyltransferase: HH212_04020; cob(I)alamin adenosyltransferase: cobO.
* Cobinamide => Adenosyl cobinamide. ATP + Cobinamide <=> Triphosphate + Adenosyl cobinamide (R07268, EC 2.5.1.17). Catalysed by cob(I)alamin adenosyltransferase: HH212_04020; cob(I)alamin adenosyltransferase: cobO.

Name of this pathway: Porphyrin metabolism - Massilia forsythiae
KEGG pathway mfy00860
Class: Metabolism > Metabolism of cofactors and vitamins
